D-alanine biosynthesis in Suicoccus acidiformans

Class: Amino-acid biosynthesis. Proteins placed by automatic annotation (unreviewed entries).

Sub-pathway: D-alanine from L-alanine
Step 1 of 1: alanine racemase (EC 5.1.1.1). Genes: alr (CL176_00650, A0A347WHU6)
  L-alanine = D-alanine [RHEA:20249]
